L-cysteine biosynthesis in Komagataeibacter melaceti

Class: Amino-acid biosynthesis. Proteins placed by automatic annotation (unreviewed entries).

Sub-pathway: L-cysteine from L-serine
Step 1 of 2: serine O-acetyltransferase (EC 2.3.1.30). Genes: cysE (DY926_12445, A0A371YYC3)
  L-serine + acetyl-CoA = O-acetyl-L-serine + CoA [RHEA:24560]
